LY6H
Organism: Macaca mulatta

Receptors in cell-cell communication lists:
- CD36: listed by ConnectomeDB2025; inferred from the human pair; PMID 36178190